Organism: Falsigemmobacter faecalis. Proteins placed by automatic annotation (unreviewed entries).

Member: UDP-N-acetylglucosamine diphosphorylase (EC 2.7.7.23); glucosamine-1-phosphate N-acetyltransferase (EC 2.3.1.157). Genes: glmU (EG244_18210, A0A3P3D500), glmU (EG244_16745, A0A3P3D9Z7)
  N-acetyl-alpha-D-glucosamine 1-phosphate + UTP + H(+) = UDP-N-acetyl-alpha-D-glucosamine + diphosphate [RHEA:13509]
  alpha-D-glucosamine 1-phosphate + acetyl-CoA = N-acetyl-alpha-D-glucosamine 1-phosphate + CoA + H(+) [RHEA:13725]
Member: UDP-3-O-(3-hydroxymyristoyl)glucosamine N-acyltransferase (EC 2.3.1.191). Genes: lpxD (EG244_09645, A0A3P3DM09)
  a UDP-3-O-[(3R)-3-hydroxyacyl]-alpha-D-glucosamine + a (3R)-hydroxyacyl-[ACP] = a UDP-2-N,3-O-bis[(3R)-3-hydroxyacyl]-alpha-D-glucosamine + holo-[ACP] + H(+) [RHEA:53836]

Pathway: LPS lipid A biosynthesis (bacterial outer membrane biogenesis) in Falsigemmobacter faecalis.
